assimilatory sulfate reduction II

Organism: Dianthus caryophyllus
Source: CarnationCyc enzyme list, placed on PMN pathways by enzyme name (computationally predicted pathway/genome database)

Reactions in order:
1. H+ + sulfate + ATP => adenosine 5'-phosphosulfate + diphosphate (EC 2.7.7.4; SULFATE-ADENYLYLTRANS-RXN)
   enzyme: sulfate adenylyltransferase, encoded by DCA1718, DCA30075, DCA52093, DCA59158
2. adenosine 5'-phosphosulfate + 2 glutathione => 2 H+ + sulfite + AMP + glutathione disulfide (EC 1.8.4.9; 1.8.4.9-RXN)
   no enzyme is linked to this step in the database
3. sulfite + 6 reduced ferredoxin [iron-sulfur] cluster + 8 H+ => hydrogen sulfide + 6 oxidized ferredoxin [iron-sulfur] cluster + 3 H2O (EC 1.8.7.1; SULFITE-REDUCTASE-FERREDOXIN-RXN)
   enzyme: octaheme sulfite reductase, encoded by DCA39590, DCA28209

Genes (6): DCA1718, DCA30075, DCA52093, DCA59158, DCA39590, DCA28209

Identifier: SULFMETII-PWY
Synonyms: sulfur metabolism; sulfur assimilation
Pathway class: Assimilatory Sulfate Reduction
Linked pathways: adenosine 5'-phosphosulfate -> sulfate activation for sulfonation; hydrogen sulfide -> L-cysteine biosynthesis I
Evidence in the reference record: computational

Summary (from the reference record of this pathway):
Plants serve as nutritional sulfur sources for animals. In higher plants, sulfur metabolism starts with sulfate which is acquired from soil by plant roots. The uptake of sulfate into roots and subsequent transport to leaves are mediated by sulfate transporter(s). Sulfate must be reduced before it can be incorporated into organic compounds. The reduction of sulfate to sulfide involves several intermediates. First, sulfur is activated to APS (adenosine 5'-phosphosulfate). Next, the activated form, APS, enters either the reductive sulfate assimilation pathway involving APS reductase and sulfite reductase, or the sulfation pathway involving APS kinase. The sulfation pathway is a minor pathway for sulfate assimilation. Its product PAPS is used as a sulfuryl donor in sulfotransferase reactions where a sulfate group is added to an oxygen moiety to form a sulfate ester bond. One example is the biosynthesis of glucosinolates. In the reductive assimilation pathway, sulfide is incorporated into cysteine, and later into methionine (L-methionine biosynthesis II (plants)), which are the two major sulfur-containing organic compounds in plants. Interesting points of the pathway enzymes: OAS thiol-lyase (OAS-TL) and serine acetyltransferase (SAT) can form an enzyme complex and the formation of the complex is thought to play an important role in enzyme regulation. In the complex form, SAT activity is high, whereas OAS-TL activity is low. When the complex dissociates, SAT becomes inactive and OAS-TL is more active. The formation of the complex is regulated by the concentration of OAS (O-acetylserine) and sulfide, where OAS triggers the dissociation of the complex and sulfide counteracts the effect of OAS. When sulfur supply is available, the enzyme complex forms and more OAS accumulate by active SAT. OAS is subsequently converted to cysteine by free, unbound OAS-TL which is in excess supply in the cell. When the plant is under deficient sulfur supply, OAS accumulates as a result. OAS triggers the dissociation of the complex and SAT becomes inactive to ensure no additional OAS is generated. Regulation of the pathway: In addition to the above mentioned enzyme regulation mechanism, sulfate assimilation is developmentally regulated. The highest activities of sulfate assimilation enzymes are found in growing tissues including young leaves and root tips where there is a high demand for cysteine and metionine for protein biosynthesis. The pathway is also regulated by supply of the reductants, glutathione for APS reductase and ferredoxin for sulfite reductase. In photosynthetic leaves, photosynthesis is the ultimate source of electrons. In leaves, the activity of sulfite reductase was shown directly linked to circadian phasing. Gene expression of sulfate assimilation enzymes is also found induced by sulfur deficiency conditions, exposure of plants to heavy metals, and oxidative stress. See more in reviews[PMID 16307301].
